CTP biosynthesis via de novo pathway in Stackebrandtia nassauensis DSM 44728

Class: Pyrimidine metabolism. Proteins placed by automatic annotation (unreviewed entries).

Sub-pathway: UDP from UMP (UMPK route)
Step 1 of 1: UMP kinase (EC 2.7.4.22). Genes: pyrH (Snas_2200, D3Q224)
  UMP + ATP = UDP + ADP [RHEA:24400]

Sub-pathway: CTP from UDP
Step 2 of 2: CTP synthase (glutamine hydrolyzing) (EC 6.3.4.2). Genes: pyrG (Snas_4432, D3Q528)
  UTP + L-glutamine + ATP + H2O = CTP + L-glutamate + ADP + phosphate + 2 H(+) [RHEA:26426]
  L-glutamine + H2O = L-glutamate + NH4(+) [RHEA:15889]
  UTP + NH4(+) + ATP = CTP + ADP + phosphate + 2 H(+) [RHEA:16597]
